MapMan bin: Cell cycle organisation > mitosis and meiosis > sister chromatid separation > cohesin dissociation
Species: Brassica napus
Database: MapMan bin assignment (PLAZA 5.0)
Identifier: 13.3.4.4
Parent bin: Cell cycle organisation > mitosis and meiosis > sister chromatid separation
Child terms with annotated genes: Cell cycle organisation > mitosis and meiosis > sister chromatid separation > cohesin dissociation > centromeric cohesion protection factor (PANS1) (6); Cell cycle organisation > mitosis and meiosis > sister chromatid separation > cohesin dissociation > centromeric cohesion protection factor (SGO) (8); Cell cycle organisation > mitosis and meiosis > sister chromatid separation > cohesin dissociation > separase (ESP1) (12)

Cell cycle organisation > mitosis and meiosis > sister chromatid separation > cohesin dissociation > centromeric cohesion protection factor (PANS1) (6):
- A03p38660
- C09p64530
- A01p39500
- C03p46780
- C01p50440
- A10p25460

Cell cycle organisation > mitosis and meiosis > sister chromatid separation > cohesin dissociation > centromeric cohesion protection factor (SGO) (8):
C03p54020, A01p41810, C09p72570, A10p31850, C03p01970, C03p67460, A02p35760, A03p01620

Cell cycle organisation > mitosis and meiosis > sister chromatid separation > cohesin dissociation > separase (ESP1) (12):
C03p84490 C04p13080 C07p52320 C04p07370 C04p12980 C01p17510 C04p13060 C03p84410 A01p14240 A03p53910 C04p13030 C04p13010
